Pyruvate metabolism in Methylophaga thiooxydans DMS010
Subsystem of EMBL GEMs Methylophaga thiooxydans DMS010, a genome-scale metabolic model of Methylophaga thiooxydans DMS010. It holds 5 reactions and 4 genes.
The model file names no subsystems; reactions are grouped by the subsystem or pathway that their identifiers have in BiGG, VMH, KEGG or MetaCyc, so a group may be only a fragment of its pathway.

1. Acetate kinase (ACKr), EC 2.7.2.15
   Acetate + ATP <-> Acetyl phosphate + ADP  (cytosol)

2. Acetyl-CoA synthetase (ACS), EC 6.2.1.1
   Acetate + ATP + CoA -> Acetyl-CoA + AMP + Diphosphate  (cytosol)
   Genes: WP_008289988.1

3. Lactate racemase (LacR), EC 5.1.2.1
   L-Lactate <-> D-Lactate  (cytosol)

4. D-lactate dehydrogenase (LDH_D), EC 1.1.1.28
   D-Lactate + NAD+ <-> H+ + NADH + Pyruvate  (cytosol)
   Genes: WP_008290180.1

5. Oxaloacetate decarboxylase (OAADC), EC 4.1.1.3
   H+ + Oxaloacetate -> CO2 + Pyruvate  (cytosol)
   Genes: WP_008289937.1 or WP_008290895.1

Genes: WP_008289988.1, WP_008290180.1, WP_008289937.1, WP_008290895.1